Glutamine biosynthesis in Marivivens JLT3646

Genome GCF_001908835.1 (Alphaproteobacteria); 5 of 6 orthologous groups present.

- GlnA, Glutamine synthetase (COG0174; EC 6.3.1.2): BSK21_RS02685 (WP_074038950.1, 452 aa), BSK21_RS02695 (WP_067549992.1, 444 aa), BSK21_RS06030 (WP_067547711.1, 464 aa), BSK21_RS07845 (WP_067545698.1, 468 aa), BSK21_RS14515 (WP_067551736.1, 450 aa)
- GltB1, Glutamate synthase domain 1 (COG0067; EC 1.4.1.13): BSK21_RS13815 (WP_074039046.1, 1512 aa)
- GltB2, Glutamate synthase domain 2 (COG0069; EC 1.4.1.13): BSK21_RS03110 (WP_067549837.1, 537 aa), BSK21_RS09325 (WP_067548433.1, 533 aa), BSK21_RS13815 (WP_074039046.1, 1512 aa)
- GltB3, Glutamate synthase domain 3 (COG0070; EC 1.4.1.13): BSK21_RS13815 (WP_074039046.1, 1512 aa)
- GltD, NADPH-dependent glutamate synthase small chain (COG0493; EC 1.4.1.13): BSK21_RS03815 (WP_074038959.1, 437 aa), BSK21_RS12815 (WP_067547202.1, 673 aa), BSK21_RS13825 (WP_067552807.1, 478 aa)
Not found in this genome: GdhA (COG0334)
